Organism: Drosophila mauritiana. Proteins placed by automatic annotation (unreviewed entries).

Sub-pathway: IMP from AMP
Step 1 of 1: AMP deaminase (EC 3.5.4.6). Genes: LOC117146718 (A0A6P8KHZ5)
  AMP + H2O + H(+) = IMP + NH4(+) [RHEA:14777]

Pathway: IMP biosynthesis via salvage pathway (purine metabolism) in Drosophila mauritiana.
